EMBL GEMs Phycicoccus cremeus CGMCC 1 6963: Amino acids and related molecules
Organism: Phycicoccus cremeus CGMCC 1 6963
7 reactions and 6 genes.
The model file names no subsystems; reactions are grouped by the subsystem or pathway that their identifiers have in BiGG, VMH, KEGG or MetaCyc, so a group may be only a fragment of its pathway.

1. Acetylornithine deacetylase, EC 3.5.1.14, 3.5.1.16
   N2-Acetyl-L-ornithine + H2O => Acetate + L Ornithine  (cytosol)
   Genes: WP_091760243.1

2. Ornithine transaminase, EC 2.6.1.13
   2-Oxoglutarate + L Ornithine => L-Glutamate + L-Glutamate 5-semialdehyde  (cytosol)
   Genes: WP_091762633.1

3. Dihydroxy acid dehydratase  2 3 dihydroxy 3 methylpentanoate
   (R)-2,3-Dihydroxy-3-methylpentanoate => H2O + R 2 Oxo 3 methylpentanoate  (cytosol)

4. Isoleucine dehydrogenase, EC 1.4.1.20, 1.4.1.9
   H2O + L-Isoleucine + NAD+ <=> H+ + NADH + Ammonium + R 2 Oxo 3 methylpentanoate  (cytosol)
   Genes: WP_091758595.1

5. Gamma glutamyltransferase, EC 3.4.19, 3.4.19.13
   Reduced glutathione + H2O <=> Cys-Gly + L-Glutamate  (extracellular space)
   Genes: WP_091759299.1

6. Imidazolonepropionase, EC 3.5.2, 3.5.2.7
   H2O + 4-Imidazolone-5-propanoate => N-Formimidoyl-L-glutamate  (cytosol)
   Genes: WP_091759160.1

7. Tryptophanase  L cysteine, EC 4.4.1.1, 4.4.1.28, 4.4.1.8
   L-Cysteine + H2O => H+ + Hydrogen sulfide + Ammonium + Pyruvate  (cytosol)
   Genes: WP_091755652.1